Phosphotransferase system (PTS) - Spiractinospora alimapuensis
KEGG pathway saiu02060
Organism: Spiractinospora alimapuensis (Prokaryotes > Bacteria > Actinomycetota > Spiractinospora)
Derived from the reference map by orthology, which does not show that the pathway is active here.
Class: Environmental Information Processing > Membrane transport

The phosphoenolpyruvate (PEP)-dependent phosphotransferase system (PTS) is a major mechanism used by bacteria for uptake of carbohydrates, particularly hexoses, hexitols, and disaccharides, where the source of energy is from PEP. The PTS consists of two general components, enzyme I (EI) and histidine phosphocarrier protein (HPr), and of membrane-bound sugar specific permeases (enzymes II). Each enzyme II (EII) complex consists of one or two hydrophobic integral membrane domains (domains C and D) and two hydrophilic domains (domains A and B). EII complexes may exist as distinct proteins or as a single multidomain protein. The PTS catalyzes the uptake of carbohydrates and their conversion into their respective phosphoesters during transport. There are four successive phosphoryl transfers in the PTS. Initial autophosphorylation of EI, using PEP as a substrate, is followed by transfer of the phosphoryl group from EI to HPr. EIIA catalyzes the self-phosphoryl transfer from HPr after which the phosphoryl group is transferred to histidine or cysteine residues of EIIB. The sugar is transported through the membrane-bound EIIC and is phosphorylated by the appropriate sugar-specific EIIB.

## Interactions and regulation (reference wiring, genes placed by orthology)
* Key: -> activation, -| inhibition, => induced expression, =| repressed expression, --- binding, -+- dissociation, ..> indirect effect, -/- lost interaction, ... state change.
* ptsP -> J4H86_09055 [ptsH]/J4H86_09795 [ptsH]/J4H86_13700 [ptsH] (phosphorylation)
* J4H86_09055 [ptsH]/J4H86_09795 [ptsH]/J4H86_13700 [ptsH] -> the complex of J4H86_09040 [ulaA]/J4H86_09805 [ulaA]/J4H86_24260 [ulaA] + J4H86_09050 [ulaC]/J4H86_09800 [ulaC] + J4H86_09045 [ulaB]/J4H86_24255 [ulaB] (phosphorylation)
* The complex of J4H86_09040 [ulaA]/J4H86_09805 [ulaA]/J4H86_24260 [ulaA] + J4H86_09050 [ulaC]/J4H86_09800 [ulaC] + J4H86_09045 [ulaB]/J4H86_24255 [ulaB] is linked to L-Ascorbate 6-phosphate (relation type not given)
* J4H86_09055 [ptsH]/J4H86_09795 [ptsH]/J4H86_13700 [ptsH] -> J4H86_13695 [fruA]/J4H86_13690 [fruB] (phosphorylation)
* J4H86_13685 [fruK] is linked to beta-D-Fructose 1,6-bisphosphate (relation type not given)
* Ascorbate is linked to the complex of J4H86_09040 [ulaA]/J4H86_09805 [ulaA]/J4H86_24260 [ulaA] + J4H86_09050 [ulaC]/J4H86_09800 [ulaC] + J4H86_09045 [ulaB]/J4H86_24255 [ulaB] (relation type not given)

## Genes
* ptsP (J4H86_09080): phosphoenolpyruvate--protein phosphotransferase [K08483; EC 2.7.3.9]
* J4H86_09055: HPr family phosphocarrier protein [K02784]
* J4H86_09795: HPr family phosphocarrier protein [K02784]
* J4H86_13700: HPr family phosphocarrier protein [K02784]
* J4H86_09050: PTS sugar transporter subunit IIA [K02821; EC 2.7.1.194]
* J4H86_09800: PTS sugar transporter subunit IIA [K02821; EC 2.7.1.194]
* J4H86_09045: PTS sugar transporter subunit IIB [K02822; EC 2.7.1.194]
* J4H86_24255: PTS sugar transporter subunit IIB [K02822; EC 2.7.1.194]
* J4H86_09040: PTS ascorbate transporter subunit IIC [K03475]
* J4H86_09805: PTS ascorbate transporter subunit IIC [K03475]
* J4H86_24260: PTS ascorbate transporter subunit IIC [K03475]
* J4H86_13695: PTS fructose transporter subunit IIBC [K02770; EC 2.7.1.202]
* J4H86_13690: PTS sugar transporter subunit IIA [K02768; EC 2.7.1.202]
* J4H86_13685: 1-phosphofructokinase family hexose kinase [K00882; EC 2.7.1.56]
